Galactose metabolism in Pseudideonella sakaiensis

Class: Carbohydrate metabolism. Proteins placed by automatic annotation (unreviewed entries).

Member: UDP-glucose 4-epimerase (EC 5.1.3.2). Genes: ISF6_0919 (A0A0K8NY80)
  UDP-alpha-D-glucose = UDP-alpha-D-galactose [RHEA:22168]
